Tetrahydrofolate biosynthesis in Salinicoccus kekensis

Class: Cofactor biosynthesis. Proteins placed by automatic annotation (unreviewed entries).

Sub-pathway: 2-amino-4-hydroxy-6-hydroxymethyl-7,8-dihydropteridine diphosphate from 7,8-dihydroneopterin triphosphate
Step 3 of 4: dihydroneopterin aldolase (EC 4.1.2.25); 7,8-dihydroneopterin epimerase (EC 5.1.99.8). Genes: SAMN05878391_1912 (A0A285UP34)
  7,8-dihydroneopterin = 6-hydroxymethyl-7,8-dihydropterin + glycolaldehyde [RHEA:10540]
  7,8-dihydroneopterin = 7,8-dihydromonapterin [RHEA:45328]
Step 4 of 4: 2-amino-4-hydroxy-6-hydroxymethyldihydropteridine diphosphokinase (EC 2.7.6.3). Genes: SAMN05878391_1911 (A0A285UN67)
  6-hydroxymethyl-7,8-dihydropterin + ATP = (7,8-dihydropterin-6-yl)methyl diphosphate + AMP + H(+) [RHEA:11412]

Sub-pathway: 7,8-dihydrofolate from 2-amino-4-hydroxy-6-hydroxymethyl-7,8-dihydropteridine diphosphate and 4-aminobenzoate
Step 1 of 2: dihydropteroate synthase (EC 2.5.1.15). Genes: SAMN05878391_1913 (A0A285UMU9)
  (7,8-dihydropterin-6-yl)methyl diphosphate + 4-aminobenzoate = 7,8-dihydropteroate + diphosphate [RHEA:19949]

Sub-pathway: 5,6,7,8-tetrahydrofolate from 7,8-dihydrofolate
Step 1 of 1: dihydrofolate reductase (EC 1.5.1.3). Genes: SAMN05878391_0607 (A0A285UB00), SAMN05878391_1392 (A0A285UIX1)
  (6S)-5,6,7,8-tetrahydrofolate + NADP(+) = 7,8-dihydrofolate + NADPH + H(+) [RHEA:15009]
